Purine nucleoside salvage in Kosmotoga olearia TBF 19.5.1

Class: Purine metabolism. Proteins placed by automatic annotation (unreviewed entries).

Other members. Genes: Kole_1474 (C5CEC6), Kole_1712 (C5CFQ0)
